# Streptomycin biosynthesis - Cloacibacillus porcorum
KEGG pathway cpor00521
Organism: Cloacibacillus porcorum (Prokaryotes > Bacteria > Synergistota > Cloacibacillus)
Derived from the reference map by orthology, which does not show that the pathway is active here.
Class: Metabolism > Biosynthesis of other secondary metabolites

Streptomycin is an aminocyclitol-aminoglycoside antibiotic produced by Streptomyces griseus. Streptomycin consists of aminocyclitol (streptidine), 6-deoxyhexose (streptose), and N-methyl-L-glucosamine moieties, which are formed by independent biosynthetic pathways. All of the moieties are derived from D-glucose. The streptidine moiety is synthesized via myo-inositol, which is then oxidized at C-1 and transaminated to give scyllo-inosamine. After phosphorylation, the compound is transamidinated by arginine. The same procedure is repeated at the C-3 position. The streptose moiety is made from D-glucose via a dTDP-glucose pathway. The exact biosynthetic route for the N-methyl-L-glucosamine moiety is unknown, though the biosynthetic gene cluster have been proposed.

dTDP-L-Rha biosynthesis, Glc-1P => dTDP-L-Rha (module M00793, partly present)
Step 1: D-Glucose 1-phosphate => dTDP-glucose. dTTP + D-Glucose 1-phosphate <=> Diphosphate + dTDP-glucose (R02328, EC 2.7.7.24). Catalysed by glucose-1-phosphate thymidylyltransferase: BED41_13375.
Step 2: dTDP-glucose => dTDP-4-oxo-6-deoxy-D-glucose. dTDP-glucose <=> dTDP-4-oxo-6-deoxy-D-glucose + H2O (R06513, EC 4.2.1.46). Catalysed by dTDP-glucose 4,6-dehydratase: BED41_13370.
Step 3: dTDP-4-oxo-6-deoxy-D-glucose => dTDP-4-dehydro-beta-L-rhamnose. Reaction R06514. No gene is listed for this step.
Step 4: dTDP-4-dehydro-beta-L-rhamnose => dTDP-L-rhamnose. dTDP-L-rhamnose + NADP+ <=> dTDP-4-dehydro-beta-L-rhamnose + NADPH + H+ (R02777, EC 1.1.1.133). Catalysed by dTDP-4-dehydrorhamnose reductase: BED41_13425, BED41_15220.

Further reactions
* D-Glucose 1-phosphate <=> D-Glucose 6-phosphate (R08639, EC 5.4.2.2). Catalysed by phosphoglucomutase: BED41_11325; phosphomannomutase / phosphoglucomutase: BED41_14090.
* D-Glucose => D-Glucose 6-phosphate. ATP + D-Glucose <=> ADP + D-Glucose 6-phosphate (R00299, EC 2.7.1.2). Catalysed by glucokinase: BED41_11630.

Compounds on the reference map, across all species
D-Glucose; D-Glucose 6-phosphate; D-Glucose 1-phosphate; myo-Inositol; Streptomycin; dTDP-4-dehydro-beta-L-rhamnose; 2,4,6/3,5-Pentahydroxycyclohexanone; dTDP-glucose; Streptidine 6-phosphate; Streptomycin 6-phosphate; 1-Amino-1-deoxy-scyllo-inositol; Dihydrostreptomycin 6-phosphate; 1-Amino-1-deoxy-scyllo-inositol 4-phosphate; 1-Guanidino-1-deoxy-scyllo-inositol 4-phosphate; 1D-1-Guanidino-3-amino-1,3-dideoxy-scyllo-inositol; dTDP-L-rhamnose; dTDP-L-dihydrostreptose; 1D-myo-Inositol 3-phosphate; 1-Guanidino-1-deoxy-scyllo-inositol; 1D-1-Guanidino-1-deoxy-3-dehydro-scyllo-inositol; O-(1->4)-alpha-L-Dihydrostreptosyl-streptidine 6-phosphate; NDP-N-methyl-L-glucosamine; N1-Amidinostreptamine 6-phosphate; dTDP-4-oxo-6-deoxy-D-glucose

Related pathways
* Polyketide sugar unit biosynthesis
